Myo-inositol degradation into D-glucuronate in Sula dactylatra

Class: Polyol metabolism. Proteins placed by automatic annotation (unreviewed entries).

Sub-pathway: D-glucuronate from myo-inositol
Step 1 of 1: inositol oxygenase (EC 1.13.99.1). Genes: Miox (SULDAC_R09273, A0A851AFH4)
  myo-inositol + O2 = D-glucuronate + H2O + H(+) [RHEA:23696]
